Organism: Devosia limi DSM 17137. Proteins placed by automatic annotation (unreviewed entries).

Other members. Genes: efp (VW29_01910, A0A0F5LVF8), efp (VW29_00955, A0A0F5LYI6)

Pathway: polypeptide chain elongation (protein biosynthesis) in Devosia limi DSM 17137.
